One subsystem of EMBL GEMs Mycobacterium kyorinense KUM060204T, a genome-scale metabolic model of Mycobacterium kyorinense KUM060204T: 10 reactions and 12 genes.
The model file names no subsystems; reactions are grouped by the subsystem or pathway that their identifiers have in BiGG, VMH, KEGG or MetaCyc, so a group may be only a fragment of its pathway.

1. Allantoinase, EC 3.5.2.5
   Allantoin + H2O → Allantoate + H+  (cytosol)
   Genes: WP_045375788.1 or WP_045381023.1 or WP_045383490.1

2. Cyanate aminohydrolase, EC 4.2.1.104
   Cyanate + 3 H+ + Bicarbonate → 2 CO2 + Ammonium  (cytosol)
   Genes: WP_045377487.1

3. Carboxylic acid dissociation
   CO2 + H2O ⇌ Carbonic acid  (cytosol)
   Genes: WP_045382860.1

4. Nitric oxide dioxygenase, EC 1.14.12.17
   NADH + 2 Nitric oxide + 2 O2 → H+ + NAD+ + 2 Nitrate  (cytosol)
   Genes: WP_045375450.1 or WP_045384824.1

5. Ferredoxin-nitrate reductase, EC 1.7.7.2
   2 H+ + Nitrate + 2 Reduced ferredoxin → H2O + Nitrite + 2 Oxidized ferredoxin  (cytosol)
   Genes: WP_045384110.1

6. Nitrite reductase (NADH)
   4 H+ + 3 NADH + Nitrite → H2O + 3 NAD+ + Ammonium hydroxide  (cytosol)
   Genes: WP_045374155.1 and WP_045385716.1 and WP_081967976.1

7. Nitrite reductase (NADPH), EC 1.7.1.4
   4 H+ + 3 NADPH + Nitrite → H2O + 3 NADP+ + Ammonium hydroxide  (cytosol)
   Genes: WP_045374155.1 and WP_045385716.1 and WP_081967976.1

8. Nitric oxide dioxygenase, EC 1.14.12.17
   NADPH + 2 Nitric oxide + 2 O2 → H+ + NADP+ + 2 Nitrate  (cytosol)
   Genes: WP_045375450.1 or WP_045384824.1

9. Nitric Oxide reductase (cytochrome b) periplasmic
   Menaquinol 8 [cytosol] + 2 Nitric oxide [periplasm] → Menaquinone 8 [cytosol] + H2O [periplasm] + Nitrous oxide [periplasm]
   Genes: WP_045385368.1

10. Ureidoglycolate hydrolase, EC 3.5.3.19
   2 H+ + H2O + (-)-Ureidoglycolate → CO2 + Glyoxylate + 2 Ammonium  (cytosol)

Genes: WP_045375788.1, WP_045381023.1, WP_045383490.1, WP_045377487.1, WP_045382860.1, WP_045384110.1, WP_045375450.1, WP_045384824.1, WP_045385368.1, WP_045374155.1, WP_045385716.1, WP_081967976.1

Subsystem: Nitrogen metabolism